A KEGG organism pathway
Organism: Pseudopodoces humilis (Tibetan ground-tit) (Eukaryotes > Animals > Birds > Passeriformes)
Genes are placed on KEGG's reference pathway by orthology. The organism may not use every step.

Reaction sequence 1
(1) Cholesterol => 20alpha-Hydroxycholesterol. Cholesterol + Oxygen + 2 H+ + 2 Reduced adrenal ferredoxin <=> 20alpha-Hydroxycholesterol + H2O + 2 Oxidized adrenal ferredoxin (R01454, EC 1.14.15.6). Catalysed by cholesterol monooxygenase (side-chain-cleaving): CYP11A1 (102109180).
(2) 20alpha-Hydroxycholesterol => 20alpha,22beta-Dihydroxycholesterol. 20alpha-Hydroxycholesterol + Oxygen + 2 Reduced adrenal ferredoxin + 2 H+ <=> 20alpha,22beta-Dihydroxycholesterol + H2O + 2 Oxidized adrenal ferredoxin (R04854, EC 1.14.15.6). Catalysed by cholesterol monooxygenase (side-chain-cleaving): CYP11A1.
(3) From the substrate of step 1: Cholesterol => 22(R)-Hydroxycholesterol. Cholesterol + Oxygen + 2 Reduced adrenal ferredoxin + 2 H+ <=> 22(R)-Hydroxycholesterol + H2O + 2 Oxidized adrenal ferredoxin (R02723, EC 1.14.15.6). Catalysed by cholesterol monooxygenase (side-chain-cleaving): CYP11A1.
(4) 22(R)-Hydroxycholesterol => 20alpha,22beta-Dihydroxycholesterol. 22(R)-Hydroxycholesterol + Oxygen + 2 Reduced adrenal ferredoxin + 2 H+ <=> 20alpha,22beta-Dihydroxycholesterol + H2O + 2 Oxidized adrenal ferredoxin (R04855, EC 1.14.15.6). Catalysed by cholesterol monooxygenase (side-chain-cleaving): CYP11A1.
(5) 20alpha,22beta-Dihydroxycholesterol => Pregnenolone. 20alpha,22beta-Dihydroxycholesterol + Oxygen + 2 Reduced adrenal ferredoxin + 2 H+ <=> 4-Methylpentanal + Pregnenolone + 2 H2O + 2 Oxidized adrenal ferredoxin (R03933, EC 1.14.15.6). Catalysed by cholesterol monooxygenase (side-chain-cleaving): CYP11A1.
(6) Pregnenolone <=> Progesterone. Pregnenolone + NAD+ <=> Progesterone + NADH + H+ (R02216, EC 1.1.1.145, 5.3.3.1). Catalysed by 3beta-hydroxy-Delta5-steroid dehydrogenase / steroid Delta-isomerase: 102101526.

Reaction sequence 2
(1) Pregnenolone => 17alpha-Hydroxypregnenolone. Pregnenolone + [Reduced NADPH---hemoprotein reductase] + Oxygen <=> 17alpha-Hydroxypregnenolone + [Oxidized NADPH---hemoprotein reductase] + H2O (R03783, EC 1.14.14.19). Catalysed by steroid 17alpha-monooxygenase / 17alpha-hydroxyprogesterone deacetylase: CYP17A1 (102104333).
(2) 17alpha-Hydroxypregnenolone => Dehydroepiandrosterone. 17alpha-Hydroxypregnenolone + [Reduced NADPH---hemoprotein reductase] + Oxygen <=> Dehydroepiandrosterone + Acetate + [Oxidized NADPH---hemoprotein reductase] + H2O (R08517, EC 1.14.14.32). Catalysed by steroid 17alpha-monooxygenase / 17alpha-hydroxyprogesterone deacetylase: CYP17A1.
(3) Dehydroepiandrosterone => Androstenedione. Dehydroepiandrosterone + NAD+ <=> Androstenedione + NADH + H+ (R01837, EC 1.1.1.145, 5.3.3.1). Catalysed by 3beta-hydroxy-Delta5-steroid dehydrogenase / steroid Delta-isomerase: 102101526.
(4) Androstenedione => 19-Hydroxyandrost-4-ene-3,17-dione. Androstenedione + [Reduced NADPH---hemoprotein reductase] + Oxygen <=> 19-Hydroxyandrost-4-ene-3,17-dione + [Oxidized NADPH---hemoprotein reductase] + H2O (R01840, EC 1.14.14.14). Catalysed by aromatase: CYP19A1 (102100785).
(5) 19-Hydroxyandrost-4-ene-3,17-dione => 19-Oxoandrost-4-ene-3,17-dione. 19-Hydroxyandrost-4-ene-3,17-dione + [Reduced NADPH---hemoprotein reductase] + Oxygen <=> 19-Oxoandrost-4-ene-3,17-dione + [Oxidized NADPH---hemoprotein reductase] + 2 H2O (R04759, EC 1.14.14.14). Catalysed by aromatase: CYP19A1.
(6) 19-Oxoandrost-4-ene-3,17-dione => Estrone. 19-Oxoandrost-4-ene-3,17-dione + Oxygen + [Reduced NADPH---hemoprotein reductase] <=> Estrone + Formate + [Oxidized NADPH---hemoprotein reductase] + H2O (R02351, EC 1.14.14.14). Catalysed by aromatase: CYP19A1.

Reaction sequence 3
(1) Progesterone => 17alpha-Hydroxyprogesterone. Progesterone + [Reduced NADPH---hemoprotein reductase] + Oxygen <=> 17alpha-Hydroxyprogesterone + [Oxidized NADPH---hemoprotein reductase] + H2O (R02211, EC 1.14.14.19). Catalysed by steroid 17alpha-monooxygenase / 17alpha-hydroxyprogesterone deacetylase: CYP17A1.
(2) 17alpha-Hydroxyprogesterone => 11-Deoxycortisol. 17alpha-Hydroxyprogesterone + [Reduced NADPH---hemoprotein reductase] + Oxygen <=> 11-Deoxycortisol + [Oxidized NADPH---hemoprotein reductase] + H2O (R03326, EC 1.14.14.16). Catalysed by steroid 21-monooxygenase: CYP21A2 (102108296).
(3) 11-Deoxycortisol => Cortisol. 11-Deoxycortisol + 2 Reduced ferredoxin + Oxygen + 2 H+ <=> Cortisol + 2 Oxidized ferredoxin + H2O (R02843, EC 1.14.15.4). Catalysed by steroid 11beta-monooxygenase: 102113159.
(4) Cortisol => Cortisone. Cortisol + NAD+ <=> Cortisone + NADH + H+ (R02834, EC 1.1.1.-). Catalysed by corticosteroid 11-beta-dehydrogenase isozyme 2: HSD11B2 (102111344). Alternatively: Cortisol + NADP+ <=> Cortisone + NADPH + H+ (R02836, EC 1.1.1.146). Catalysed by corticosteroid 11-beta-dehydrogenase isozyme 1: 102101549, 102113769, HSD11B1L (102103573).

Reaction sequence 4
(1) Pregnenolone => 17alpha-Hydroxypregnenolone. Reaction R03783 (CYP17A1), as in step 1 of reaction sequence 2.
(2) 17alpha-Hydroxypregnenolone => Dehydroepiandrosterone. Reaction R08517 (CYP17A1), as in step 2 of reaction sequence 2.
(3) Dehydroepiandrosterone => Androstenedione. Reaction R01837 (102101526), as in step 3 of reaction sequence 2.
(4) Androstenedione <=> Testosterone. Testosterone + NAD+ <=> Androstenedione + NADH + H+ (R01836, EC 1.1.1.239). Catalysed by 17beta-estradiol 17-dehydrogenase / 3alpha(17beta)-hydroxysteroid dehydrogenase (NAD+): HSD17B2 (102103079).
(5) Testosterone => Dihydrotestosterone. Dihydrotestosterone + NADP+ <=> Testosterone + NADPH + H+ (R02497, EC 1.3.1.22). Catalysed by 3-oxo-5-alpha-steroid 4-dehydrogenase 1: SRD5A1 (102110867); 3-oxo-5-alpha-steroid 4-dehydrogenase 2: SRD5A2 (102108406); 3-oxo-5-alpha-steroid 4-dehydrogenase 3 / polyprenol reductase: SRD5A3 (102113098).

Reaction sequence 5 (genes listed for only part of it)
(1) Pregnenolone => 17alpha-Hydroxypregnenolone. Reaction R03783 (CYP17A1), as in step 1 of reaction sequence 2.
(2) 17alpha-Hydroxypregnenolone <=> 17alpha-Hydroxyprogesterone. 17alpha-Hydroxypregnenolone + NAD+ <=> 17alpha-Hydroxyprogesterone + NADH + H+ (R03327, EC 1.1.1.145, 5.3.3.1). Catalysed by 3beta-hydroxy-Delta5-steroid dehydrogenase / steroid Delta-isomerase: 102101526.
(3) 17alpha-Hydroxyprogesterone => 5alpha-Pregnan-17alpha-ol-3,20-dione. 5alpha-Pregnan-17alpha-ol-3,20-dione + NADP+ <=> 17alpha-Hydroxyprogesterone + NADPH + H+ (R13215, EC 1.3.1.22). Catalysed by 3-oxo-5-alpha-steroid 4-dehydrogenase 1: SRD5A1.
(4) 5alpha-Pregnan-17alpha-ol-3,20-dione => 5alpha-Pregnane-3alpha,17alpha-diol-20-one. Reaction R13216 or R13217. No gene is listed for this step.
(5) 5alpha-Pregnane-3alpha,17alpha-diol-20-one => Androsterone. 5alpha-Pregnane-3alpha,17alpha-diol-20-one + [Reduced NADPH---hemoprotein reductase] + Oxygen <=> Androsterone + Acetate + [Oxidized NADPH---hemoprotein reductase] + H2O (R13218, EC 1.14.14.32). Catalysed by steroid 17alpha-monooxygenase / 17alpha-hydroxyprogesterone deacetylase: CYP17A1.
(6) Androsterone => Androstan-3alpha,17beta-diol. Androstan-3alpha,17beta-diol + NAD+ <=> Androsterone + NADH + H+ (R13039, EC 1.1.1.-). Catalysed by hydroxysteroid 17beta dehydrogenase 11: 102108885, 102108702.
(7) Androstan-3alpha,17beta-diol => Dihydrotestosterone. Reaction R04330 or R08963. No gene is listed for this step.

Reaction sequence 6 (genes listed for only part of it)
(1) Progesterone => 11-Deoxycorticosterone. Progesterone + [Reduced NADPH---hemoprotein reductase] + Oxygen <=> 11-Deoxycorticosterone + [Oxidized NADPH---hemoprotein reductase] + H2O (R02213, EC 1.14.14.16). Catalysed by steroid 21-monooxygenase: CYP21A2.
(2) 11-Deoxycorticosterone => Corticosterone. 11-Deoxycorticosterone + 2 Reduced ferredoxin + Oxygen + 2 H+ <=> Corticosterone + 2 Oxidized ferredoxin + H2O (R03851, EC 1.14.15.4). Catalysed by steroid 11beta-monooxygenase: 102113159.
(3) Corticosterone => 18-Hydroxycorticosterone. Reaction R03262. No gene is listed for this step.
(4) 18-Hydroxycorticosterone => Aldosterone. Reaction R03263. No gene is listed for this step.

Further reactions
- Pregnenolone => 21-Hydroxypregnenolone. Pregnenolone + [Reduced NADPH---hemoprotein reductase] + Oxygen <=> 21-Hydroxypregnenolone + [Oxidized NADPH---hemoprotein reductase] + H2O (R03784, EC 1.14.14.16). Catalysed by steroid 21-monooxygenase: CYP21A2.
- 21-Hydroxypregnenolone => 11-Deoxycorticosterone. 21-Hydroxypregnenolone + NAD+ <=> 11-Deoxycorticosterone + NADH + H+ (R04163, EC 1.1.1.145, 5.3.3.1). Catalysed by 3beta-hydroxy-Delta5-steroid dehydrogenase / steroid Delta-isomerase: 102101526.
- 11-Deoxycorticosterone => 5alpha-Dihydrodeoxycorticosterone. 11-Deoxycorticosterone + NADPH + H+ <=> 5alpha-Dihydrodeoxycorticosterone + NADP+ (R08954, EC 1.3.1.22). Catalysed by 3-oxo-5-alpha-steroid 4-dehydrogenase 1: SRD5A1; 3-oxo-5-alpha-steroid 4-dehydrogenase 2: SRD5A2; 3-oxo-5-alpha-steroid 4-dehydrogenase 3 / polyprenol reductase: SRD5A3.
- Pregnenolone => 3beta-Hydroxypregn-5-en-20-one sulfate. Pregnenolone + Sulfate <=> 3beta-Hydroxypregn-5-en-20-one sulfate + H2O (R08942, EC 3.1.6.2). Catalysed by steryl-sulfatase: STS (102112221).
- Pregnenolone => 7alpha-Hydroxypregnenolone. Pregnenolone + NADPH + H+ + Oxygen <=> 7alpha-Hydroxypregnenolone + NADP+ + H2O (R08943, EC 1.14.14.29). Catalysed by 25/26-hydroxycholesterol 7alpha-hydroxylase: CYP7B1 (102104989).
- Pregnenolone => 3beta-Hydroxypregn-5-en-20-one sulfate. Pregnenolone + 3'-Phosphoadenylyl sulfate <=> 3beta-Hydroxypregn-5-en-20-one sulfate + Adenosine 3',5'-bisphosphate (R08978, EC 2.8.2.2). Catalysed by alcohol sulfotransferase: 102107518.
- 17alpha-Hydroxypregnenolone => 17alpha,21-Dihydroxypregnenolone. 17alpha-Hydroxypregnenolone + [Reduced NADPH---hemoprotein reductase] + Oxygen <=> 17alpha,21-Dihydroxypregnenolone + [Oxidized NADPH---hemoprotein reductase] + H2O (R04675, EC 1.14.14.16). Catalysed by steroid 21-monooxygenase: CYP21A2.
- 17alpha,21-Dihydroxypregnenolone => 11-Deoxycortisol. 11-Deoxycortisol + H+ + NADH <=> 17alpha,21-Dihydroxypregnenolone + NAD+ (R04849, EC 1.1.1.145, 5.3.3.1). Catalysed by 3beta-hydroxy-Delta5-steroid dehydrogenase / steroid Delta-isomerase: 102101526.
- 17alpha,21-Dihydroxypregnenolone => 11beta,17alpha,21-Trihydroxypregnenolone. 17alpha,21-Dihydroxypregnenolone + 2 Reduced ferredoxin + Oxygen + 2 H+ <=> 11beta,17alpha,21-Trihydroxypregnenolone + 2 Oxidized ferredoxin + H2O (R04850, EC 1.14.15.4). Catalysed by steroid 11beta-monooxygenase: 102113159.
- 11beta,17alpha,21-Trihydroxypregnenolone => Cortisol. Cortisol + H+ + NADH <=> 11beta,17alpha,21-Trihydroxypregnenolone + NAD+ (R02840, EC 1.1.1.145, 5.3.3.1). Catalysed by 3beta-hydroxy-Delta5-steroid dehydrogenase / steroid Delta-isomerase: 102101526.
- Cortisol => Dihydrocortisol. Dihydrocortisol + NADP+ <=> Cortisol + NADPH + H+ (R02841, EC 1.3.1.3). Catalysed by 3-oxo-5-beta-steroid 4-dehydrogenase: AKR1D1 (102107003).
- 11beta-Hydroxyandrost-4-ene-3,17-dione => Adrenosterone. 11beta-Hydroxyandrost-4-ene-3,17-dione + NADP+ <=> Adrenosterone + NADPH + H+ (R04758, EC 1.1.1.146). Catalysed by corticosteroid 11-beta-dehydrogenase isozyme 1: 102101549, 102113769, HSD11B1L.
- 11beta-Hydroxyandrost-4-ene-3,17-dione => 11beta,17beta-Dihydroxy-4-androsten-3-one. 11beta,17beta-Dihydroxy-4-androsten-3-one + NAD+ <=> 11beta-Hydroxyandrost-4-ene-3,17-dione + NADH + H+ (R08945, EC 1.1.1.62). Catalysed by 17beta-estradiol 17-dehydrogenase: HSD17B1 (102100450); 17beta-estradiol 17-dehydrogenase / very-long-chain 3-oxoacyl-CoA reductase: HSD17B12 (102106801); 17beta-estradiol 17-dehydrogenase / 3alpha(17beta)-hydroxysteroid dehydrogenase (NAD+): HSD17B2; 17beta-estradiol 17-dehydrogenase / 3beta-hydroxysteroid 3-dehydrogenase: HSD17B7 (102107312).
- 11beta-Hydroxyandrost-4-ene-3,17-dione => 11beta,17beta-Dihydroxy-4-androsten-3-one. 11beta,17beta-Dihydroxy-4-androsten-3-one + NADP+ <=> 11beta-Hydroxyandrost-4-ene-3,17-dione + NADPH + H+ (R08980, EC 1.1.1.62). Catalysed by 17beta-estradiol 17-dehydrogenase: HSD17B1; 17beta-estradiol 17-dehydrogenase / very-long-chain 3-oxoacyl-CoA reductase: HSD17B12; 17beta-estradiol 17-dehydrogenase / 3alpha(17beta)-hydroxysteroid dehydrogenase (NAD+): HSD17B2; 17beta-estradiol 17-dehydrogenase / 3beta-hydroxysteroid 3-dehydrogenase: HSD17B7.
- 17alpha-Hydroxyprogesterone => 21-Deoxycortisol. 17alpha-Hydroxyprogesterone + 2 Reduced ferredoxin + Oxygen + 2 H+ <=> 21-Deoxycortisol + 2 Oxidized ferredoxin + H2O (R03329, EC 1.14.15.4). Catalysed by steroid 11beta-monooxygenase: 102113159.
- 21-Deoxycortisol => Cortisol. 21-Deoxycortisol + [Reduced NADPH---hemoprotein reductase] + Oxygen <=> Cortisol + [Oxidized NADPH---hemoprotein reductase] + H2O (R02838, EC 1.14.14.16). Catalysed by steroid 21-monooxygenase: CYP21A2.
- 21-Deoxycortisol => 11beta-Hydroxyandrost-4-ene-3,17-dione. 21-Deoxycortisol + [Reduced NADPH---hemoprotein reductase] + Oxygen <=> 11beta-Hydroxyandrost-4-ene-3,17-dione + Acetate + [Oxidized NADPH---hemoprotein reductase] + H2O (R13460, EC 1.14.14.32). Catalysed by steroid 17alpha-monooxygenase / 17alpha-hydroxyprogesterone deacetylase: CYP17A1.
- 17alpha-Hydroxyprogesterone => Androstenedione. 17alpha-Hydroxyprogesterone + [Reduced NADPH---hemoprotein reductase] + Oxygen <=> Androstenedione + Acetate + [Oxidized NADPH---hemoprotein reductase] + H2O (R08518, EC 1.14.14.32). Catalysed by steroid 17alpha-monooxygenase / 17alpha-hydroxyprogesterone deacetylase: CYP17A1.
- Androstenedione => 5beta-Androstane-3,17-dione. 5beta-Androstane-3,17-dione + NADP+ <=> H+ + NADPH + Androstenedione (R01835, EC 1.3.1.3). Catalysed by 3-oxo-5-beta-steroid 4-dehydrogenase: AKR1D1.
- Etiocholanolone => Etiocholan-3alpha-ol-17-one 3-glucuronide. Etiocholanolone + UDP-glucuronate <=> Etiocholan-3alpha-ol-17-one 3-glucuronide + UDP (R04352, EC 2.4.1.17). Catalysed by glucuronosyltransferase: 102114339, 106628803, 102110113, 102110485, 102109386.
- Androstenedione => 11beta-Hydroxyandrost-4-ene-3,17-dione. 2 Reduced adrenal ferredoxin + Androstenedione + Oxygen + 2 H+ <=> 11beta-Hydroxyandrost-4-ene-3,17-dione + 2 Oxidized adrenal ferredoxin + H2O (R02725, EC 1.14.15.4). Catalysed by steroid 11beta-monooxygenase: 102113159.
- Androstenedione => 5alpha-Androstane-3,17-dione. 5alpha-Androstane-3,17-dione + NADP+ <=> Androstenedione + NADPH + H+ (R10242, EC 1.3.1.22). Catalysed by 3-oxo-5-alpha-steroid 4-dehydrogenase 1: SRD5A1; 3-oxo-5-alpha-steroid 4-dehydrogenase 2: SRD5A2; 3-oxo-5-alpha-steroid 4-dehydrogenase 3 / polyprenol reductase: SRD5A3.
- Androsterone => Androsterone glucuronide. Androsterone + UDP-glucuronate <=> Androsterone glucuronide + UDP (R02478, EC 2.4.1.17). Catalysed by glucuronosyltransferase: 102114339, 106628803, 102110113, 102110485, 102109386.
- Cholesterol => Cholesterol sulfate. Cholesterol + Sulfate <=> Cholesterol sulfate + H2O (R08941, EC 3.1.6.2). Catalysed by steryl-sulfatase: STS.
- Cholesterol => Cholesterol sulfate. Cholesterol + 3'-Phosphoadenylyl sulfate <=> Cholesterol sulfate + Adenosine 3',5'-bisphosphate (R08977, EC 2.8.2.2). Catalysed by alcohol sulfotransferase: 102107518.
- 20alpha-Hydroxycholesterol => 17alpha,20alpha-Dihydroxycholesterol. 20alpha-Hydroxycholesterol + [Reduced NADPH---hemoprotein reductase] + Oxygen <=> 17alpha,20alpha-Dihydroxycholesterol + [Oxidized NADPH---hemoprotein reductase] + H2O (R04853, EC 1.14.14.19). Catalysed by steroid 17alpha-monooxygenase / 17alpha-hydroxyprogesterone deacetylase: CYP17A1.
- 17alpha,20alpha-Dihydroxycholesterol => 4-Methylpentanal + 17alpha-Hydroxypregnenolone. 17alpha,20alpha-Dihydroxycholesterol + 2 Oxygen + 4 H+ + 4 Reduced adrenal ferredoxin <=> 17alpha-Hydroxypregnenolone + 4-Methylpentanal + 3 H2O + 4 Oxidized adrenal ferredoxin (R04676, EC 1.14.15.6). Catalysed by cholesterol monooxygenase (side-chain-cleaving): CYP11A1.
- Progesterone => 5alpha-Pregnane-3,20-dione. 5alpha-Pregnane-3,20-dione + NADP+ <=> Progesterone + NADPH + H+ (R02208, EC 1.3.1.22). Catalysed by 3-oxo-5-alpha-steroid 4-dehydrogenase 1: SRD5A1; 3-oxo-5-alpha-steroid 4-dehydrogenase 2: SRD5A2; 3-oxo-5-alpha-steroid 4-dehydrogenase 3 / polyprenol reductase: SRD5A3.
- Allopregnanolone => 5alpha-Pregnane-3alpha,17alpha-diol-20-one. Allopregnanolone + [Reduced NADPH---hemoprotein reductase] + Oxygen <=> 5alpha-Pregnane-3alpha,17alpha-diol-20-one + [Oxidized NADPH---hemoprotein reductase] + H2O (R13213, EC 1.14.14.19). Catalysed by steroid 17alpha-monooxygenase / 17alpha-hydroxyprogesterone deacetylase: CYP17A1.
- 5alpha-Pregnane-3,20-dione => 5alpha-Pregnan-17alpha-ol-3,20-dione. 5alpha-Pregnane-3,20-dione + [Reduced NADPH---hemoprotein reductase] + Oxygen <=> 5alpha-Pregnan-17alpha-ol-3,20-dione + [Oxidized NADPH---hemoprotein reductase] + H2O (R13212, EC 1.14.14.19). Catalysed by steroid 17alpha-monooxygenase / 17alpha-hydroxyprogesterone deacetylase: CYP17A1.
- Progesterone <=> 5beta-Pregnane-3,20-dione. 5beta-Pregnane-3,20-dione + Acceptor <=> Progesterone + Reduced acceptor (R02215, EC 1.3.99.6). Catalysed by 3-oxo-5-beta-steroid 4-dehydrogenase: AKR1D1.
- Progesterone => 11beta-Hydroxyprogesterone. Progesterone + 2 Reduced ferredoxin + Oxygen + 2 H+ <=> 11beta-Hydroxyprogesterone + 2 Oxidized ferredoxin + H2O (R02218, EC 1.14.15.4). Catalysed by steroid 11beta-monooxygenase: 102113159.
- 11beta-Hydroxyprogesterone => Corticosterone. 11beta-Hydroxyprogesterone + [Reduced NADPH---hemoprotein reductase] + Oxygen <=> Corticosterone + [Oxidized NADPH---hemoprotein reductase] + H2O (R03849, EC 1.14.14.16). Catalysed by steroid 21-monooxygenase: CYP21A2.
- Corticosterone => 11-Dehydrocorticosterone. Corticosterone + NAD+ <=> 11-Dehydrocorticosterone + NADH + H+ (R03847, EC 1.1.1.-). Catalysed by corticosteroid 11-beta-dehydrogenase isozyme 2: HSD11B2.
- Corticosterone => 11-Dehydrocorticosterone. Corticosterone + NADP+ <=> 11-Dehydrocorticosterone + NADPH + H+ (R03848, EC 1.1.1.146). Catalysed by corticosteroid 11-beta-dehydrogenase isozyme 1: 102101549, 102113769, HSD11B1L.
- 11beta-Hydroxyprogesterone => 21-Deoxycortisol. 21-Deoxycortisol + [Oxidized NADPH---hemoprotein reductase] + H2O <=> 11beta-Hydroxyprogesterone + [Reduced NADPH---hemoprotein reductase] + Oxygen (R04852, EC 1.14.14.19). Catalysed by steroid 17alpha-monooxygenase / 17alpha-hydroxyprogesterone deacetylase: CYP17A1.
- Progesterone => 5beta-Pregnane-3,20-dione. Progesterone + NADPH + H+ <=> 5beta-Pregnane-3,20-dione + NADP+ (R02219, EC 1.3.1.3). Catalysed by 3-oxo-5-beta-steroid 4-dehydrogenase: AKR1D1.
- Dehydroepiandrosterone => Dehydroepiandrosterone sulfate. 3'-Phosphoadenylyl sulfate + Dehydroepiandrosterone <=> Adenosine 3',5'-bisphosphate + Dehydroepiandrosterone sulfate (R03405, EC 2.8.2.2). Catalysed by alcohol sulfotransferase: 102107518.
- Dehydroepiandrosterone sulfate => Dehydroepiandrosterone. Dehydroepiandrosterone sulfate + H2O <=> Dehydroepiandrosterone + Sulfate (R03404, EC 3.1.6.2). Catalysed by steryl-sulfatase: STS.
- Androstenediol => Testosterone. Testosterone + H+ + NADH <=> Androstenediol + NAD+ (R02499, EC 1.1.1.145, 5.3.3.1). Catalysed by 3beta-hydroxy-Delta5-steroid dehydrogenase / steroid Delta-isomerase: 102101526.
- Testosterone => 5beta-Dihydrotestosterone. 5beta-Dihydrotestosterone + NADP+ <=> Testosterone + NADPH + H+ (R02498, EC 1.3.1.3). Catalysed by 3-oxo-5-beta-steroid 4-dehydrogenase: AKR1D1.
- Testosterone => 19-Hydroxytestosterone. Testosterone + [Reduced NADPH---hemoprotein reductase] + Oxygen <=> 19-Hydroxytestosterone + [Oxidized NADPH---hemoprotein reductase] + H2O (R02501, EC 1.14.14.14). Catalysed by aromatase: CYP19A1.
- 19-Hydroxytestosterone => 19-Oxotestosterone. 19-Hydroxytestosterone + [Reduced NADPH---hemoprotein reductase] + Oxygen <=> 19-Oxotestosterone + [Oxidized NADPH---hemoprotein reductase] + 2 H2O (R04761, EC 1.14.14.14). Catalysed by aromatase: CYP19A1.
- 19-Oxotestosterone => Estradiol-17beta. 19-Oxotestosterone + Oxygen + [Reduced NADPH---hemoprotein reductase] <=> Estradiol-17beta + Formate + [Oxidized NADPH---hemoprotein reductase] + H2O (R03087, EC 1.14.14.14). Catalysed by aromatase: CYP19A1.
- Estradiol-17beta <=> Estrone. Estradiol-17beta + NAD+ <=> Estrone + NADH + H+ (R02352, EC 1.1.1.62). Catalysed by 17beta-estradiol 17-dehydrogenase: HSD17B1; 17beta-estradiol 17-dehydrogenase / very-long-chain 3-oxoacyl-CoA reductase: HSD17B12; 17beta-estradiol 17-dehydrogenase / 3alpha(17beta)-hydroxysteroid dehydrogenase (NAD+): HSD17B2; 17beta-estradiol 17-dehydrogenase / 3beta-hydroxysteroid 3-dehydrogenase: HSD17B7.
- 2-Hydroxyestrone => 2-Methoxyestrone. 2-Hydroxyestrone + S-Adenosyl-L-methionine <=> 2-Methoxyestrone + S-Adenosyl-L-homocysteine (R04762, EC 2.1.1.6). Catalysed by catechol O-methyltransferase: COMT (102099819), 102109423, LOC102103860 (102103860), TOMT (102105188).
- 2-Methoxyestrone => 2-Methoxyestrone 3-glucuronide. 2-Methoxyestrone + UDP-glucuronate <=> 2-Methoxyestrone 3-glucuronide + UDP (R04353, EC 2.4.1.17). Catalysed by glucuronosyltransferase: 102114339, 106628803, 102110113, 102110485, 102109386.
- Estrone => 16alpha-Hydroxyestrone. Estrone + H+ + Oxygen + NADPH <=> 16alpha-Hydroxyestrone + NADP+ + H2O (R02356, EC 1.14.14.1). Catalysed by cytochrome P450 family 3 subfamily A: 102105300, 102105124.
- Estrone => Estrone glucuronide. Estrone + UDP-glucuronate <=> Estrone glucuronide + UDP (R02358, EC 2.4.1.17). Catalysed by glucuronosyltransferase: 102114339, 106628803, 102110113, 102110485, 102109386.
- Estradiol-17beta <=> Estrone. Estradiol-17beta + NADP+ <=> Estrone + NADPH + H+ (R02353, EC 1.1.1.62). Catalysed by 17beta-estradiol 17-dehydrogenase: HSD17B1; 17beta-estradiol 17-dehydrogenase / very-long-chain 3-oxoacyl-CoA reductase: HSD17B12; 17beta-estradiol 17-dehydrogenase / 3alpha(17beta)-hydroxysteroid dehydrogenase (NAD+): HSD17B2; 17beta-estradiol 17-dehydrogenase / 3beta-hydroxysteroid 3-dehydrogenase: HSD17B7.
- Estradiol-17beta => 2-Hydroxyestradiol. Estradiol-17beta + H+ + Oxygen + NADH <=> 2-Hydroxyestradiol + NAD+ + H2O (R03088, EC 1.14.14.1). Catalysed by cytochrome P450 family 1 subfamily B1: CYP1B1 (102104659).
- 2-Hydroxyestradiol => 2-Methoxy-17beta-estradiol. 2-Hydroxyestradiol + S-Adenosyl-L-methionine <=> 2-Methoxy-17beta-estradiol + S-Adenosyl-L-homocysteine (R04764, EC 2.1.1.6). Catalysed by catechol O-methyltransferase: COMT, 102109423, LOC102103860, TOMT.
- 2-Methoxy-17beta-estradiol => 2-Methoxy-estradiol-17beta 3-glucuronide. 2-Methoxy-17beta-estradiol + UDP-glucuronate <=> 2-Methoxy-estradiol-17beta 3-glucuronide + UDP (R04354, EC 2.4.1.17). Catalysed by glucuronosyltransferase: 102114339, 106628803, 102110113, 102110485, 102109386.
- Estriol <=> 16alpha-Hydroxyestrone. Estriol + NAD+ <=> 16alpha-Hydroxyestrone + NADH + H+ (R04681, EC 1.1.1.62). Catalysed by 17beta-estradiol 17-dehydrogenase: HSD17B1; 17beta-estradiol 17-dehydrogenase / very-long-chain 3-oxoacyl-CoA reductase: HSD17B12; 17beta-estradiol 17-dehydrogenase / 3alpha(17beta)-hydroxysteroid dehydrogenase (NAD+): HSD17B2; 17beta-estradiol 17-dehydrogenase / 3beta-hydroxysteroid 3-dehydrogenase: HSD17B7.
- Estriol <=> 16alpha-Hydroxyestrone. Estriol + NADP+ <=> 16alpha-Hydroxyestrone + NADPH + H+ (R04682, EC 1.1.1.62). Catalysed by 17beta-estradiol 17-dehydrogenase: HSD17B1; 17beta-estradiol 17-dehydrogenase / very-long-chain 3-oxoacyl-CoA reductase: HSD17B12; 17beta-estradiol 17-dehydrogenase / 3alpha(17beta)-hydroxysteroid dehydrogenase (NAD+): HSD17B2; 17beta-estradiol 17-dehydrogenase / 3beta-hydroxysteroid 3-dehydrogenase: HSD17B7.
- Estriol => 16-Glucuronide-estriol. UDP-glucuronate + Estriol <=> UDP + 16-Glucuronide-estriol (R04683, EC 2.4.1.17). Catalysed by glucuronosyltransferase: 102114339, 106628803, 102110113, 102110485, 102109386.
- Estradiol-17beta => 2-Hydroxyestradiol. Estradiol-17beta + H+ + Oxygen + NADPH <=> 2-Hydroxyestradiol + NADP+ + H2O (R03090, EC 1.14.14.1). Catalysed by cytochrome P450 family 1 subfamily B1: CYP1B1.
- Estradiol-17beta => Estradiol-17beta 3-glucuronide. Estradiol-17beta + UDP-glucuronate <=> Estradiol-17beta 3-glucuronide + UDP (R03091, EC 2.4.1.17). Catalysed by glucuronosyltransferase: 102114339, 106628803, 102110113, 102110485, 102109386.
- Testosterone => Testosterone glucuronide. Testosterone + UDP-glucuronate <=> Testosterone glucuronide + UDP (R02502, EC 2.4.1.17). Catalysed by glucuronosyltransferase: 102114339, 106628803, 102110113, 102110485, 102109386.
- Dehydroepiandrosterone <=> 16alpha-Hydroxydehydroepiandrosterone. Dehydroepiandrosterone + H+ + Oxygen + NADPH <=> 16alpha-Hydroxydehydroepiandrosterone + NADP+ + H2O (R03408, EC 1.14.14.1). Catalysed by cytochrome P450 family 2 subfamily C: 102100933, 102107291; cytochrome P450 family 2 subfamily D: CYP2D6 (102108095); cytochrome P450 family 3 subfamily A: 102105300, 102105124.
- 16alpha-Hydroxydehydroepiandrosterone => 16alpha-Hydroxyandrost-4-ene-3,17-dione. 16alpha-Hydroxyandrost-4-ene-3,17-dione + H+ + NADH <=> 16alpha-Hydroxydehydroepiandrosterone + NAD+ (R04678, EC 1.1.1.145, 5.3.3.1). Catalysed by 3beta-hydroxy-Delta5-steroid dehydrogenase / steroid Delta-isomerase: 102101526.
- Dehydroepiandrosterone => 7alpha-Hydroxydehydroepiandrosterone. Dehydroepiandrosterone + Oxygen + [Reduced NADPH---hemoprotein reductase] <=> 7alpha-Hydroxydehydroepiandrosterone + [Oxidized NADPH---hemoprotein reductase] + H2O (R08961, EC 1.14.14.23). Catalysed by cholesterol 7alpha-monooxygenase: CYP7A1 (102101999).
- Aldosterone => 11beta,21-Dihydroxy-3,20-oxo-5beta-pregnan-18-al. 11beta,21-Dihydroxy-3,20-oxo-5beta-pregnan-18-al + NADP+ <=> Aldosterone + NADPH + H+ (R03713, EC 1.3.1.3). Catalysed by 3-oxo-5-beta-steroid 4-dehydrogenase: AKR1D1.
- Cortisone => 17alpha,21-Dihydroxy-5beta-pregnane-3,11,20-trione. 17alpha,21-Dihydroxy-5beta-pregnane-3,11,20-trione + NADP+ <=> Cortisone + NADPH + H+ (R02893, EC 1.3.1.3). Catalysed by 3-oxo-5-beta-steroid 4-dehydrogenase: AKR1D1.
- Tetrahydrocorticosterone => 3alpha,21-Dihydroxy-5beta-pregnane-11,20-dione. Tetrahydrocorticosterone + NADP+ <=> 3alpha,21-Dihydroxy-5beta-pregnane-11,20-dione + NADPH + H+ (R04840, EC 1.1.1.146). Catalysed by corticosteroid 11-beta-dehydrogenase isozyme 1: 102101549, 102113769, HSD11B1L.

Other genes on the map
- DHRS11 (102113937): dehydrogenase/reductase SDR family member 11 [K22970; EC 1.1.1.62, 1.1.1.270]

Compounds on the reference map, across all species
Cholesterol; Androstenedione; Progesterone; Estrone; Androsterone; Testosterone; 5alpha-Androstane-3,17-dione; Cortisol; Cortisone; Estradiol-17beta; 18-Hydroxycorticosterone; 17alpha-Hydroxyprogesterone; Dehydroepiandrosterone; Aldosterone; Pregnenolone; Corticosterone; 4-Methylpentanal; Estradiol-17alpha; Estrone 3-sulfate; 11-Deoxycorticosterone; 5alpha-Pregnane-3,20-dione; 11alpha-Hydroxyprogesterone; 5beta-Androstane-3,17-dione; Androstan-3alpha,17beta-diol; Dihydrotestosterone; 6beta-Hydroxy-17beta-estradiol; 20alpha-Hydroxy-4-pregnen-3-one; Androstenediol; Etiocholanolone; 17alpha,20alpha-Dihydroxypregn-4-en-3-one; Dehydroepiandrosterone sulfate; Testololactone; 17alpha-Hydroxypregnenolone; 16alpha-Hydroxydehydroepiandrosterone; 16alpha-Hydroxyandrost-4-ene-3,17-dione; Estriol; 11beta-Hydroxyandrost-4-ene-3,17-dione; Adrenosterone; 19-Hydroxyandrost-4-ene-3,17-dione; 7alpha-Hydroxytestosterone; 5beta-Dihydrotestosterone; 19-Hydroxytestosterone; 19-Oxotestosterone; 7alpha-Hydroxyandrost-4-ene-3,17-dione; 19-Oxoandrost-4-ene-3,17-dione; 2-Hydroxyestrone; 2-Methoxyestrone; 16alpha-Hydroxyestrone; 2-Hydroxyestradiol; 2-Methoxy-17beta-estradiol; 17alpha,21-Dihydroxy-5beta-pregnane-3,11,20-trione; Tetrahydrocortisone; Dihydrocortisol; Urocortisol; 11beta,21-Dihydroxy-3,20-oxo-5beta-pregnan-18-al; 3alpha,11beta,21-Trihydroxy-20-oxo-5beta-pregnan-18-al; 11beta,21-Dihydroxy-5beta-pregnane-3,20-dione; Tetrahydrocorticosterone; 21-Hydroxy-5beta-pregnane-3,11,20-trione; 3alpha,21-Dihydroxy-5beta-pregnane-11,20-dione; 5beta-Pregnane-3,20-dione; Pregnanolone; Cortolone; Cortol; 3alpha,20alpha,21-Trihydroxy-5beta-pregnan-11-one; Pregnanediol; 21-Hydroxypregnenolone; 17alpha,21-Dihydroxypregnenolone; 11-Deoxycortisol; 11beta,17alpha,21-Trihydroxypregnenolone; 11-Dehydrocorticosterone; 21-Deoxycortisol; 11beta-Hydroxyprogesterone; 17alpha,20alpha-Dihydroxycholesterol; 20alpha-Hydroxycholesterol; 20alpha,22beta-Dihydroxycholesterol; 22(R)-Hydroxycholesterol; Estradiol-17beta 3-glucuronide; 16-Glucuronide-estriol; Estradiol-17beta 3-sulfate; 2-Methoxyestrone 3-sulfate; 2-Methoxyestradiol-17beta 3-sulfate; 2-Methoxy-estradiol-17beta 3-glucuronide; 2-Methoxyestrone 3-glucuronide; Estrone glucuronide; Testosterone glucuronide; Androsterone glucuronide; Etiocholan-3alpha-ol-17-one 3-glucuronide; Allopregnanolone; Allotetrahydrodeoxycorticosterone; 7alpha-Hydroxypregnenolone; Aldosterone hemiacetal; 5alpha-Dihydrodeoxycorticosterone; 5alpha-Pregnan-20alpha-ol-3-one; 5alpha-Pregnane-3alpha,20alpha-diol; Cholesterol sulfate; 3beta-Hydroxypregn-5-en-20-one sulfate; 7alpha-Hydroxydehydroepiandrosterone; 11beta,17beta-Dihydroxy-4-androsten-3-one; 5alpha-Pregnan-17alpha-ol-3,20-dione; 5alpha-Pregnane-3alpha,17alpha-diol-20-one

Name of this pathway: Steroid hormone biosynthesis - Pseudopodoces humilis (Tibetan ground-tit)
KEGG pathway phi00140
Class: Metabolism > Lipid metabolism

Steroid hormones derived from cholesterol are a class of biologically active compounds in vertebrates. The cholesterol side-chain cleavage enzyme CYP11A1 catalyzes conversion of cholesterol, a C27 compound, to the first C21 steroid, pregnenolone, which is converted by a bifunctional enzyme complex to the gestagen hormone, progesterone. Pregnenolone and progesterone are the starting materials for the three groups of steroids: C21 steroids of glucocorticoids and mineralocorticoids, C19 steroids of androgens, and C18 steroids of estrogens. (i) Progesterone is converted by hydroxylations at carbons 21 and 11 to corticosterone, which is further modified by hydroxylation and oxydoreduction at carbon 18 to yield aldosterone, a mineralcorticoid. Cortisol, the main glucocorticoid, is formed from 17alpha-hydroxyprogesterone with 11-deoxycortisol as an intermediate. (ii) Male hormone testosterone is formed from pregnenolone by two pathways, delta5 pathway via dehydroepiandrosterone and delta4 pathway via androstenedione. The enzyme CYP17A1 is responsible for the 17,20 lyase and 17alpha-hydroxylase activities in respective pathways. (iii) Female hormones estrone and estradiol are formed from testosterone and 4-androstene-3,17-dione by oxidative removal of the C19 methyl group and subsequent aromatization of ring A. In addition to these three groups, recent studies show that there is another group, termed neurosteroids, synthesized in the brain rather than the peripheral endocrine gland.

Modules complete in this genome
- Steroid hormone biosynthesis, cholesterol => pregnenolone => progesterone (M00107)
- C21-Steroid hormone biosynthesis, progesterone => cortisol/cortisone (M00109)
- C19/C18-Steroid hormone biosynthesis, pregnenolone => androstenedione => estrone (M00110)
- C19-Steroid hormone biosynthesis, pregnenolone => testosterone => dihydrotestosterone (M00976)

Related pathways
- Steroid biosynthesis
